Pathway: Purine metabolism - Pseudomonas oryzihabitans PRS08-11306
KEGG pathway ppsl00230
Organism: Pseudomonas oryzihabitans PRS08-11306 (Prokaryotes > Bacteria > other Gammaproteobacteria > Pseudomonas)
Genes are placed on KEGG's reference pathway by orthology. The organism may not use every step.
Class: Metabolism > Nucleotide metabolism

De novo purine biosynthesis, PRPP + glutamine => IMP (module M00048, complete in this genome):
1. 5-Phospho-alpha-D-ribose 1-diphosphate + L-Glutamine => 5-Phosphoribosylamine. 5-Phosphoribosylamine + Diphosphate + L-Glutamate <=> L-Glutamine + 5-Phospho-alpha-D-ribose 1-diphosphate + H2O (R01072, EC 2.4.2.14). Catalysed by amidophosphoribosyltransferase: BJP27_03620.
2. 5-Phosphoribosylamine => 5'-Phosphoribosylglycinamide. ATP + 5-Phosphoribosylamine + Glycine <=> ADP + Orthophosphate + 5'-Phosphoribosylglycinamide (R04144, EC 6.3.4.13). Catalysed by phosphoribosylamine---glycine ligase: BJP27_17290.
3. 5'-Phosphoribosylglycinamide => 5'-Phosphoribosyl-N-formylglycinamide. 10-Formyltetrahydrofolate + 5'-Phosphoribosylglycinamide <=> Tetrahydrofolate + 5'-Phosphoribosyl-N-formylglycinamide (R04325, EC 2.1.2.2). Catalysed by phosphoribosylglycinamide formyltransferase 1: BJP27_21495. Alternatively: Formate + ATP + 5'-Phosphoribosylglycinamide <=> ADP + Orthophosphate + 5'-Phosphoribosyl-N-formylglycinamide (R06974, EC 6.3.1.21). Catalysed by phosphoribosylglycinamide formyltransferase 2: BJP27_09415.
4. 5'-Phosphoribosyl-N-formylglycinamide => 2-(Formamido)-N1-(5'-phosphoribosyl)acetamidine. ATP + 5'-Phosphoribosyl-N-formylglycinamide + L-Glutamine + H2O <=> ADP + Orthophosphate + 2-(Formamido)-N1-(5'-phosphoribosyl)acetamidine + L-Glutamate (R04463, EC 6.3.5.3). Catalysed by phosphoribosylformylglycinamidine synthase: BJP27_19715.
5. 2-(Formamido)-N1-(5'-phosphoribosyl)acetamidine => Aminoimidazole ribotide. ATP + 2-(Formamido)-N1-(5'-phosphoribosyl)acetamidine <=> ADP + Orthophosphate + Aminoimidazole ribotide (R04208, EC 6.3.3.1). Catalysed by phosphoribosylformylglycinamidine cyclo-ligase: BJP27_21500.
6. Aminoimidazole ribotide => 5-Carboxyamino-1-(5-phospho-D-ribosyl)imidazole. ATP + Aminoimidazole ribotide + HCO3- <=> ADP + Orthophosphate + 5-Carboxyamino-1-(5-phospho-D-ribosyl)imidazole (R07404, EC 6.3.4.18). Catalysed by 5-(carboxyamino)imidazole ribonucleotide synthase: BJP27_14565.
7. 5-Carboxyamino-1-(5-phospho-D-ribosyl)imidazole <=> 1-(5-Phospho-D-ribosyl)-5-amino-4-imidazolecarboxylate (R07405, EC 5.4.99.18). Catalysed by 5-(carboxyamino)imidazole ribonucleotide mutase: BJP27_14560.
8. 1-(5-Phospho-D-ribosyl)-5-amino-4-imidazolecarboxylate <=> 1-(5'-Phosphoribosyl)-5-amino-4-(N-succinocarboxamide)-imidazole. ATP + 1-(5-Phospho-D-ribosyl)-5-amino-4-imidazolecarboxylate + L-Aspartate <=> ADP + Orthophosphate + 1-(5'-Phosphoribosyl)-5-amino-4-(N-succinocarboxamide)-imidazole (R04591, EC 6.3.2.6). Catalysed by phosphoribosylaminoimidazole-succinocarboxamide synthase: BJP27_23370.
9. 1-(5'-Phosphoribosyl)-5-amino-4-(N-succinocarboxamide)-imidazole <=> 1-(5'-Phosphoribosyl)-5-amino-4-imidazolecarboxamide. 1-(5'-Phosphoribosyl)-5-amino-4-(N-succinocarboxamide)-imidazole <=> Fumarate + 1-(5'-Phosphoribosyl)-5-amino-4-imidazolecarboxamide (R04559, EC 4.3.2.2). Catalysed by adenylosuccinate lyase: BJP27_04365.
10. 1-(5'-Phosphoribosyl)-5-amino-4-imidazolecarboxamide => 1-(5'-Phosphoribosyl)-5-formamido-4-imidazolecarboxamide. 10-Formyltetrahydrofolate + 1-(5'-Phosphoribosyl)-5-amino-4-imidazolecarboxamide <=> Tetrahydrofolate + 1-(5'-Phosphoribosyl)-5-formamido-4-imidazolecarboxamide (R04560, EC 2.1.2.3). Catalysed by phosphoribosylaminoimidazolecarboxamide formyltransferase / IMP cyclohydrolase: BJP27_17295.
11. 1-(5'-Phosphoribosyl)-5-formamido-4-imidazolecarboxamide <=> IMP. IMP + H2O <=> 1-(5'-Phosphoribosyl)-5-formamido-4-imidazolecarboxamide (R01127, EC 3.5.4.10). Catalysed by phosphoribosylaminoimidazolecarboxamide formyltransferase / IMP cyclohydrolase: BJP27_17295.

Purine degradation, xanthine => urea (module M00546, complete in this genome):
1. Xanthine => Urate. Xanthine + NAD+ + H2O <=> Urate + NADH + H+ (R02103, EC 1.17.1.4). Catalysed by xanthine dehydrogenase YagR molybdenum-binding subunit: BJP27_21450, BJP27_21475; xanthine dehydrogenase YagS FAD-binding subunit: BJP27_21455, BJP27_21470; xanthine dehydrogenase small subunit: BJP27_04205; xanthine dehydrogenase large subunit: BJP27_04210; xanthine dehydrogenase YagT iron-sulfur-binding subunit: BJP27_21460, BJP27_21465.
2. Urate => 5-Hydroxyisourate. Urate + NADH + H+ + Oxygen <=> 5-Hydroxyisourate + NAD+ + H2O (R09514, EC 1.14.13.113). Catalysed by FAD-dependent urate hydroxylase: BJP27_22770.
3. 5-Hydroxyisourate => 5-Hydroxy-2-oxo-4-ureido-2,5-dihydro-1H-imidazole-5-carboxylate. 5-Hydroxyisourate + H2O <=> 5-Hydroxy-2-oxo-4-ureido-2,5-dihydro-1H-imidazole-5-carboxylate (R06601, EC 3.5.2.17). Catalysed by 5-hydroxyisourate hydrolase: BJP27_04250, BJP27_22125.
4. 5-Hydroxy-2-oxo-4-ureido-2,5-dihydro-1H-imidazole-5-carboxylate => (S)-Allantoin. 5-Hydroxy-2-oxo-4-ureido-2,5-dihydro-1H-imidazole-5-carboxylate <=> (S)-Allantoin + CO2 (R06604, EC 4.1.1.97). Catalysed by 2-oxo-4-hydroxy-4-carboxy-5-ureidoimidazoline decarboxylase: BJP27_04260.
5. (S)-Allantoin <=> Allantoate. (S)-Allantoin + H2O <=> Allantoate (R02425, EC 3.5.2.5). Catalysed by allantoinase: BJP27_04255.
6. Allantoate <=> Urea. Allantoate + H2O <=> (S)-Ureidoglycolate + Urea (R02422, EC 3.5.3.4). Catalysed by allantoicase: BJP27_04265.

Adenine ribonucleotide degradation, AMP => Urate (module M00958, complete in this genome):
1. AMP => IMP. Reaction R00181. No gene is listed for this step.
2. IMP => Inosine. IMP + H2O <=> Inosine + Orthophosphate (R01126, EC 3.1.3.5, 3.1.3.-). Catalysed by 5'/3'-nucleotidase: BJP27_21010; GMP/IMP 5'-nucleotidase: BJP27_15920.
3. From the substrate of step 1: AMP => Adenosine. AMP + H2O <=> Adenosine + Orthophosphate (R00183, EC 3.1.3.5). Catalysed by 5'/3'-nucleotidase: BJP27_21010.
4. Adenosine => Inosine. Adenosine + H2O <=> Inosine + Ammonia (R01560, EC 3.5.4.4). Catalysed by purine-nucleoside/S-methyl-5'-thioadenosine phosphorylase / adenosine deaminase: BJP27_09615.
5. Inosine <=> Hypoxanthine. Inosine + Orthophosphate <=> Hypoxanthine + alpha-D-Ribose 1-phosphate (R01863, EC 2.4.2.1). Catalysed by purine-nucleoside/S-methyl-5'-thioadenosine phosphorylase / adenosine deaminase: BJP27_09615; purine/pyrimidine-nucleoside phosphorylase: BJP27_00705.
6. Hypoxanthine => Xanthine. Hypoxanthine + NAD+ + H2O <=> Xanthine + NADH + H+ (R01768, EC 1.17.1.4). Catalysed by xanthine dehydrogenase YagR molybdenum-binding subunit: BJP27_21450, BJP27_21475; xanthine dehydrogenase YagS FAD-binding subunit: BJP27_21455, BJP27_21470; xanthine dehydrogenase small subunit: BJP27_04205; xanthine dehydrogenase large subunit: BJP27_04210; xanthine dehydrogenase YagT iron-sulfur-binding subunit: BJP27_21460, BJP27_21465.
7. Xanthine => Urate. Reaction R02103 (BJP27_21450, BJP27_21475, BJP27_21455, BJP27_21470, BJP27_04205, BJP27_04210, BJP27_21460, BJP27_21465), as in step 1 of module M00546.

Guanine ribonucleotide biosynthesis, IMP => GDP,GTP (module M00050, complete in this genome):
1. IMP => Xanthosine 5'-phosphate. IMP + NAD+ + H2O <=> Xanthosine 5'-phosphate + NADH + H+ (R01130, EC 1.1.1.205). Catalysed by IMP dehydrogenase: BJP27_07780.
2. Xanthosine 5'-phosphate => GMP. ATP + Xanthosine 5'-phosphate + Ammonia <=> AMP + Diphosphate + GMP (R01230, EC 6.3.5.2). Catalysed by GMP synthase (glutamine-hydrolysing): BJP27_07775. Alternatively: ATP + Xanthosine 5'-phosphate + L-Glutamine + H2O <=> AMP + Diphosphate + GMP + L-Glutamate (R01231, EC 6.3.5.2). Catalysed by GMP synthase (glutamine-hydrolysing): BJP27_07775.
3. GMP <=> GDP. ATP + GMP <=> ADP + GDP (R00332, EC 2.7.4.8). Catalysed by guanylate kinase: BJP27_15475.
4. GDP <=> GTP. ATP + GDP <=> ADP + GTP (R00330, EC 2.7.4.6). Catalysed by nucleoside-diphosphate kinase: BJP27_08080.

Adenine ribonucleotide biosynthesis, IMP => ADP,ATP (module M00049, complete in this genome):
1. IMP => N6-(1,2-Dicarboxyethyl)-AMP. GTP + IMP + L-Aspartate <=> GDP + Orthophosphate + N6-(1,2-Dicarboxyethyl)-AMP (R01135, EC 6.3.4.4). Catalysed by adenylosuccinate synthase: BJP27_11490.
2. N6-(1,2-Dicarboxyethyl)-AMP => AMP. N6-(1,2-Dicarboxyethyl)-AMP <=> Fumarate + AMP (R01083, EC 4.3.2.2). Catalysed by adenylosuccinate lyase: BJP27_04365.
3. AMP <=> ADP. ATP + AMP <=> 2 ADP (R00127, EC 2.7.4.3). Catalysed by adenylate kinase: BJP27_19045.
4. ADP <=> ATP. ATP + NDP <=> ADP + Nucleoside triphosphate (R00331, EC 2.7.4.6). Catalysed by nucleoside-diphosphate kinase: BJP27_08080.

Deoxyribonucleotide biosynthesis, ADP/GDP/CDP/UDP => dATP/dGTP/dCTP/dUTP (module M00053, complete in this genome):
1. ADP => dADP. dADP + Thioredoxin disulfide + H2O <=> Thioredoxin + ADP (R02017, EC 1.17.4.1). Catalysed by ribonucleoside-diphosphate reductase alpha chain: BJP27_06950, BJP27_12335; ribonucleoside-diphosphate reductase beta chain: BJP27_06955, BJP27_12340.
2. dADP <=> dATP. ATP + dADP <=> ADP + dATP (R01137, EC 2.7.4.6). Catalysed by nucleoside-diphosphate kinase: BJP27_08080.
3. New starting compound: GDP => dGDP. dGDP + Thioredoxin disulfide + H2O <=> GDP + Thioredoxin (R02019, EC 1.17.4.1). Catalysed by ribonucleoside-diphosphate reductase alpha chain: BJP27_06950, BJP27_12335; ribonucleoside-diphosphate reductase beta chain: BJP27_06955, BJP27_12340.
4. dGDP <=> dGTP. ATP + dGDP <=> ADP + dGTP (R01857, EC 2.7.4.6). Catalysed by nucleoside-diphosphate kinase: BJP27_08080.
5. New starting compound: CDP => dCDP. dCDP + Thioredoxin disulfide + H2O <=> Thioredoxin + CDP (R02024, EC 1.17.4.1). Catalysed by ribonucleoside-diphosphate reductase alpha chain: BJP27_06950, BJP27_12335; ribonucleoside-diphosphate reductase beta chain: BJP27_06955, BJP27_12340.
6. dCDP => dCTP. ATP + dCDP <=> ADP + dCTP (R02326, EC 2.7.4.6). Catalysed by nucleoside-diphosphate kinase: BJP27_08080.
7. New starting compound: UDP => dUDP. dUDP + Thioredoxin disulfide + H2O <=> Thioredoxin + UDP (R02018, EC 1.17.4.1). Catalysed by ribonucleoside-diphosphate reductase alpha chain: BJP27_06950, BJP27_12335; ribonucleoside-diphosphate reductase beta chain: BJP27_06955, BJP27_12340.
8. dUDP => dUTP. ATP + dUDP <=> ADP + dUTP (R02331, EC 2.7.4.6). Catalysed by nucleoside-diphosphate kinase: BJP27_08080.

Guanine ribonucleotide degradation, GMP => Urate (module M00959, complete in this genome):
1. GMP => Guanosine. GMP + H2O <=> Guanosine + Orthophosphate (R01227, EC 3.1.3.5, 3.1.3.-). Catalysed by 5'/3'-nucleotidase: BJP27_21010; GMP/IMP 5'-nucleotidase: BJP27_15920.
2. Guanosine <=> Guanine. Guanosine + Orthophosphate <=> Guanine + alpha-D-Ribose 1-phosphate (R02147, EC 2.4.2.1). Catalysed by purine-nucleoside/S-methyl-5'-thioadenosine phosphorylase / adenosine deaminase: BJP27_09615; purine/pyrimidine-nucleoside phosphorylase: BJP27_00705.
3. Guanine => Xanthine. Guanine + H2O <=> Xanthine + Ammonia (R01676, EC 3.5.4.3). Catalysed by guanine deaminase: BJP27_04220.
4. Xanthine => Urate. Reaction R02103 (BJP27_21450, BJP27_21475, BJP27_21455, BJP27_21470, BJP27_04205, BJP27_04210, BJP27_21460, BJP27_21465), as in step 1 of module M00546.

Further reactions:
  D-Ribose 5-phosphate => 5-Phospho-alpha-D-ribose 1-diphosphate. ATP + D-Ribose 5-phosphate <=> AMP + 5-Phospho-alpha-D-ribose 1-diphosphate (R01049, EC 2.7.6.1). Catalysed by ribose-phosphate pyrophosphokinase: BJP27_17155.
  1-(5'-Phosphoribosyl)-5-amino-4-imidazolecarboxamide <=> 5-Amino-4-imidazolecarboxyamide. 1-(5'-Phosphoribosyl)-5-amino-4-imidazolecarboxamide + Diphosphate <=> 5-Amino-4-imidazolecarboxyamide + 5-Phospho-alpha-D-ribose 1-diphosphate (R04378, EC 2.4.2.7). Catalysed by adenine phosphoribosyltransferase: BJP27_02710.
  AMP => Adenine. AMP + H2O <=> Adenine + D-Ribose 5-phosphate (R00182, EC 3.2.2.4). Catalysed by AMP nucleosidase: BJP27_20120; pyrimidine/purine-5'-nucleotide nucleosidase: BJP27_07875.
  Adenine => Hypoxanthine. Adenine + H2O <=> Hypoxanthine + Ammonia (R01244, EC 3.5.4.2). Catalysed by adenine deaminase: BJP27_10315.
  Hypoxanthine => IMP. IMP + Diphosphate <=> Hypoxanthine + 5-Phospho-alpha-D-ribose 1-diphosphate (R01132, EC 2.4.2.8). Catalysed by hypoxanthine phosphoribosyltransferase: BJP27_17250.
  dAMP <=> dADP. ATP + dAMP <=> ADP + dADP (R01547, EC 2.7.4.3). Catalysed by adenylate kinase: BJP27_19045.
  dAMP <=> Deoxyadenosine. dAMP + H2O <=> Deoxyadenosine + Orthophosphate (R02088, EC 3.1.3.5, 3.1.3.89). Catalysed by 5'/3'-nucleotidase: BJP27_21010; 5'-nucleotidase: BJP27_05475.
  AMP <=> Adenine. AMP + Diphosphate <=> Adenine + 5-Phospho-alpha-D-ribose 1-diphosphate (R00190, EC 2.4.2.7). Catalysed by adenine phosphoribosyltransferase: BJP27_02710.
  Adenosine <=> Adenine. Adenosine + Orthophosphate <=> Adenine + alpha-D-Ribose 1-phosphate (R01561, EC 2.4.2.1). Catalysed by purine-nucleoside/S-methyl-5'-thioadenosine phosphorylase / adenosine deaminase: BJP27_09615; purine/pyrimidine-nucleoside phosphorylase: BJP27_00705.
  Xanthine => Xanthosine 5'-phosphate. Xanthosine 5'-phosphate + Diphosphate <=> Xanthine + 5-Phospho-alpha-D-ribose 1-diphosphate (R02142, EC 2.4.2.22, 2.4.2.8). Catalysed by hypoxanthine phosphoribosyltransferase: BJP27_17250; xanthine phosphoribosyltransferase: BJP27_13010.
  Xanthosine 5'-phosphate => Xanthosine. Xanthosine 5'-phosphate + H2O <=> Xanthosine + Orthophosphate (R02719, EC 3.1.3.5). Catalysed by 5'/3'-nucleotidase: BJP27_21010.
  Xanthosine <=> Xanthine. Xanthosine + Orthophosphate <=> Xanthine + alpha-D-Ribose 1-phosphate (R02297, EC 2.4.2.1). Catalysed by purine/pyrimidine-nucleoside phosphorylase: BJP27_00705.
  (S)-Allantoin <=> (R)(-)-Allantoin (R03925, EC 5.1.99.3). Catalysed by allantoin racemase: BJP27_03030.
  (S)-Ureidoglycolate <=> Urea + Glyoxylate. (S)-Ureidoglycolate <=> Glyoxylate + Urea (R00776, EC 4.3.2.3). Catalysed by ureidoglycolate lyase: BJP27_04270; ureidoglycolate lyase: BJP27_09175.
  Urea => HCO3- + Ammonia. Urea + 2 H2O <=> HCO3- + 2 Ammonia (R13420, EC 3.5.1.5). Catalysed by urease subunit alpha: BJP27_10410; urease subunit beta: BJP27_10405; urease subunit gamma: BJP27_10395.
  Oxamate => Oxalate + Ammonia. Oxamate + H2O <=> Oxalate + Ammonia (R11617, EC 3.5.1.126). Catalysed by oxamate amidohydrolase: BJP27_15375.
  P1,P4-Bis(5'-adenosyl)tetraphosphate => ADP. P1,P4-Bis(5'-adenosyl)tetraphosphate + H2O <=> 2 ADP (R00125, EC 3.6.1.41). Catalysed by bis(5'-nucleosyl)-tetraphosphatase (symmetrical): BJP27_16145.
  ATP => AMP. ATP + H2O <=> AMP + Diphosphate (R00087, EC 3.6.1.9). Catalysed by nucleoside triphosphate diphosphatase: BJP27_04830.
  ATP => 3',5'-Cyclic AMP. ATP <=> 3',5'-Cyclic AMP + Diphosphate (R00089, EC 4.6.1.1). Catalysed by adenylate cyclase: BJP27_02955.
  3',5'-Cyclic AMP => AMP. 3',5'-Cyclic AMP + H2O <=> AMP (R00191, EC 3.1.4.53). Catalysed by 3',5'-cyclic-AMP phosphodiesterase: BJP27_03565, BJP27_09110, BJP27_10645.
  Guanine => GMP. GMP + Diphosphate <=> Guanine + 5-Phospho-alpha-D-ribose 1-diphosphate (R01229, EC 2.4.2.22, 2.4.2.8). Catalysed by hypoxanthine phosphoribosyltransferase: BJP27_17250; xanthine phosphoribosyltransferase: BJP27_13010.
  dGTP => dGMP. dGTP + H2O <=> dGMP + Diphosphate (R01855, EC 3.6.1.-). Catalysed by XTP/dITP diphosphohydrolase: BJP27_17700.
  dGMP <=> Deoxyguanosine. dGMP + H2O <=> Deoxyguanosine + Orthophosphate (R01968, EC 3.1.3.5, 3.1.3.89). Catalysed by 5'/3'-nucleotidase: BJP27_21010; 5'-nucleotidase: BJP27_05475.
  dGMP <=> dGDP. ATP + dGMP <=> ADP + dGDP (R02090, EC 2.7.4.8). Catalysed by guanylate kinase: BJP27_15475.
  N6-Succino-2-amino-2'-deoxyadenylate => dZMP. N6-Succino-2-amino-2'-deoxyadenylate <=> dZMP + Fumarate (R12851, EC 4.3.2.2). Catalysed by adenylosuccinate lyase: BJP27_04365.
  dZMP => dZDP. dZMP + ATP <=> dZDP + ADP (R12852, EC 2.7.4.8). Catalysed by guanylate kinase: BJP27_15475.
  dZDP => dZTP. dZDP + ATP <=> dZTP + ADP (R12853, EC 2.7.4.6). Catalysed by nucleoside-diphosphate kinase: BJP27_08080.
  dGTP => Deoxyguanosine. dGTP + H2O <=> Deoxyguanosine + Triphosphate (R01856, EC 3.1.5.1). Catalysed by dGTPase: BJP27_22480.
  GTP => GMP. GTP + H2O <=> GMP + Diphosphate (R00426, EC 3.6.1.9). Catalysed by nucleoside triphosphate diphosphatase: BJP27_04830.
  GTP => Guanosine 3'-diphosphate 5'-triphosphate. ATP + GTP <=> AMP + Guanosine 3'-diphosphate 5'-triphosphate (R00429, EC 2.7.6.5). Catalysed by GTP pyrophosphokinase: BJP27_04835; GTP diphosphokinase / guanosine-3',5'-bis(diphosphate) 3'-diphosphatase: BJP27_15230.
  Guanosine 3'-diphosphate 5'-triphosphate <=> Guanosine 3',5'-bis(diphosphate). Guanosine 3'-diphosphate 5'-triphosphate + H2O <=> Guanosine 3',5'-bis(diphosphate) + Orthophosphate (R03409, EC 3.6.1.11, 3.6.1.40). Catalysed by exopolyphosphatase / guanosine-5'-triphosphate,3'-diphosphate pyrophosphatase: BJP27_15800.
  Guanosine 3',5'-bis(diphosphate) <=> GDP. Guanosine 3',5'-bis(diphosphate) + H2O <=> GDP + Diphosphate (R00336, EC 3.1.7.2). Catalysed by GTP diphosphokinase / guanosine-3',5'-bis(diphosphate) 3'-diphosphatase: BJP27_15230.
  GTP => 3',5'-Cyclic GMP. GTP <=> 3',5'-Cyclic GMP + Diphosphate (R00434, EC 4.6.1.1). Catalysed by adenylate cyclase: BJP27_02955.
  IDP <=> ITP. ATP + IDP <=> ADP + ITP (R00722, EC 2.7.4.6). Catalysed by nucleoside-diphosphate kinase: BJP27_08080.
  ITP => IMP. ITP + H2O <=> IMP + Diphosphate (R00720, EC 3.6.1.66). Catalysed by XTP/dITP diphosphohydrolase: BJP27_17700; nucleoside triphosphate diphosphatase: BJP27_04830.
  ADP-ribose => D-Ribose 5-phosphate. ADP-ribose + H2O <=> AMP + D-Ribose 5-phosphate (R01054, EC 3.6.1.13, 3.6.1.-). Catalysed by ADP-ribose diphosphatase: BJP27_09120; ADP compounds hydrolase: BJP27_15915.
  alpha-D-Ribose 1-phosphate <=> D-Ribose 5-phosphate (R01057, EC 5.4.2.2). Catalysed by phosphoglucomutase: BJP27_19985; phosphomannomutase / phosphoglucomutase: BJP27_14690.
  XTP => Xanthosine 5'-phosphate. XTP + H2O <=> Xanthosine 5'-phosphate + Diphosphate (R02720, EC 3.6.1.66). Catalysed by XTP/dITP diphosphohydrolase: BJP27_17700.
  dIDP <=> dITP. ATP + dIDP <=> ADP + dITP (R03530, EC 2.7.4.6). Catalysed by nucleoside-diphosphate kinase: BJP27_08080.
  dITP => 2'-Deoxyinosine 5'-phosphate. dITP + H2O <=> 2'-Deoxyinosine 5'-phosphate + Diphosphate (R03531, EC 3.6.1.66). Catalysed by XTP/dITP diphosphohydrolase: BJP27_17700.
  3'-AMP => Adenosine. 3'-AMP + H2O <=> Adenosine + Orthophosphate (R01562, EC 3.1.3.6). Catalysed by 5'/3'-nucleotidase: BJP27_21010.
  Guanosine 3'-phosphate => Guanosine. Guanosine 3'-phosphate + H2O <=> Guanosine + Orthophosphate (R02148, EC 3.1.3.6). Catalysed by 5'/3'-nucleotidase: BJP27_21010.
  Sulfate => Adenylyl sulfate. ATP + Sulfate <=> Diphosphate + Adenylyl sulfate (R00529, EC 2.7.7.4). Catalysed by bifunctional enzyme CysN/CysC: BJP27_20835; sulfate adenylyltransferase subunit 2: BJP27_20830.
  Adenylyl sulfate => 3'-Phosphoadenylyl sulfate. ATP + Adenylyl sulfate <=> ADP + 3'-Phosphoadenylyl sulfate (R00509, EC 2.7.1.25). Catalysed by bifunctional enzyme CysN/CysC: BJP27_20835.

Modules complete in this genome:
  De novo purine biosynthesis, PRPP + glutamine => IMP (M00048)
  Adenine ribonucleotide biosynthesis, IMP => ADP,ATP (M00049)
  Guanine ribonucleotide biosynthesis, IMP => GDP,GTP (M00050)
  Deoxyribonucleotide biosynthesis, ADP/GDP/CDP/UDP => dATP/dGTP/dCTP/dUTP (M00053)
  PRPP biosynthesis, ribose-5P => PRPP (M00005)
  Purine degradation, xanthine => urea (M00546)
  Guanine ribonucleotide degradation, GMP => Urate (M00959)
  Adenine ribonucleotide degradation, AMP => Urate (M00958)
